A KEGG organism pathway
Organism: Sus scrofa (pig) (Eukaryotes > Animals > Mammals > Artiodactyla)
The steps and any description are KEGG's general ones. This genome's genes are matched to them by orthology.

[Reaction sequence 1 (genes listed for only part of it)]
(1) 4-Hydroxybenzoate + all-trans-Polyprenyl diphosphate => 4-Hydroxy-3-polyprenylbenzoate. all-trans-Polyprenyl diphosphate + 4-Hydroxybenzoate <=> 4-Hydroxy-3-polyprenylbenzoate + Diphosphate (R05000, EC 2.5.1.39). Catalysed by 4-hydroxybenzoate polyprenyltransferase: COQ2 (100526233).
(2) 4-Hydroxy-3-polyprenylbenzoate => 3,4-Dihydroxy-5-polyprenylbenzoate. 4-Hydroxy-3-polyprenylbenzoate + 2 Reduced [2Fe-2S] ferredoxin + Oxygen + 2 H+ <=> 3,4-Dihydroxy-5-polyprenylbenzoate + 2 Oxidized [2Fe-2S] ferredoxin + H2O (R08770, EC 1.14.15.45). Catalysed by 4-hydroxy-3-polyprenylbenzoate 5-hydroxylase / 2-methoxy-6-polyprenylphenol 4-hydroxylase: COQ6 (100155731).
(3) 3,4-Dihydroxy-5-polyprenylbenzoate => 3-Methoxy-4-hydroxy-5-polyprenylbenzoate. 3,4-Dihydroxy-5-polyprenylbenzoate + S-Adenosyl-L-methionine <=> 3-Methoxy-4-hydroxy-5-polyprenylbenzoate + S-Adenosyl-L-homocysteine (R08771, EC 2.1.1.114). Catalysed by polyprenyldihydroxybenzoate methyltransferase / 3-demethylubiquinol 3-O-methyltransferase: COQ3 (100152047).
(4) 3-Methoxy-4-hydroxy-5-polyprenylbenzoate => 2-Polyprenyl-6-methoxyphenol. 3-Methoxy-4-hydroxy-5-polyprenylbenzoate <=> 2-Polyprenyl-6-methoxyphenol + CO2 (R08772, EC 4.1.1.130). Catalysed by 4-hydroxy-3-methoxy-5-polyprenylbenzoate decarboxylase: COQ4 (100156776).
(5) 2-Polyprenyl-6-methoxyphenol => 2-Methoxy-6-all-trans-polyprenyl-1,4-benzoquinol. 2-Polyprenyl-6-methoxyphenol + 2 Reduced [2Fe-2S] ferredoxin + Oxygen + 2 H+ <=> 2-Methoxy-6-all-trans-polyprenyl-1,4-benzoquinol + 2 Oxidized [2Fe-2S] ferredoxin + H2O (R13426, EC 1.14.15.46). Catalysed by 4-hydroxy-3-polyprenylbenzoate 5-hydroxylase / 2-methoxy-6-polyprenylphenol 4-hydroxylase: COQ6.
(6) 2-Methoxy-6-all-trans-polyprenyl-1,4-benzoquinol => 5-Methoxy-2-methyl-3-(all-trans-polyprenyl)benzene-1,4-diol. S-Adenosyl-L-methionine + 2-Methoxy-6-all-trans-polyprenyl-1,4-benzoquinol <=> S-Adenosyl-L-homocysteine + 5-Methoxy-2-methyl-3-(all-trans-polyprenyl)benzene-1,4-diol (R09737, EC 2.1.1.201). Catalysed by 2-methoxy-6-polyprenyl-1,4-benzoquinol methylase: COQ5 (100157055).
(7) 5-Methoxy-2-methyl-3-(all-trans-polyprenyl)benzene-1,4-diol <=> 2-Polyprenyl-3-methyl-6-methoxy-1,4-benzoquinone. Reaction R13456. No gene is listed for this step.
(8) 2-Polyprenyl-3-methyl-6-methoxy-1,4-benzoquinone => 2-Polyprenyl-3-methyl-5-hydroxy-6-methoxy-1,4-benzoquinone. 2-Polyprenyl-3-methyl-6-methoxy-1,4-benzoquinone + NADH + Oxygen <=> 2-Polyprenyl-3-methyl-5-hydroxy-6-methoxy-1,4-benzoquinone + NAD+ + H2O (R13408, EC 1.14.13.253). Catalysed by 3-demethoxyubiquinone 3-hydroxylase (NADH): COQ7 (110259917).
(9) 2-Polyprenyl-3-methyl-5-hydroxy-6-methoxy-1,4-benzoquinone <=> Ubiquinone. 2-Polyprenyl-3-methyl-5-hydroxy-6-methoxy-1,4-benzoquinone + S-Adenosyl-L-methionine <=> Ubiquinone + S-Adenosyl-L-homocysteine (R08781, EC 2.1.1.64). Catalysed by polyprenyldihydroxybenzoate methyltransferase / 3-demethylubiquinol 3-O-methyltransferase: COQ3.

[Further reactions]
  5-Methoxy-2-methyl-3-(all-trans-polyprenyl)benzene-1,4-diol => 3-Demethylubiquinol. 5-Methoxy-2-methyl-3-(all-trans-polyprenyl)benzene-1,4-diol + Reduced acceptor + Oxygen <=> 3-Demethylubiquinol + Acceptor + H2O (R12067, EC 1.14.99.60). Catalysed by 3-demethoxyubiquinol 3-hydroxylase: COQ7.
  Phylloquinol => Vitamin K1 epoxide. Gla protein + Vitamin K1 epoxide + H2O <=> Gla protein precursor + Phylloquinol + CO2 + Oxygen (R05144, EC 4.1.1.90). Catalysed by vitamin K-dependent gamma-carboxylase: GGCX (100620337).
  Vitamin K1 epoxide => Phylloquinone. Phylloquinone + Oxidized dithiothreitol + H2O <=> Vitamin K1 epoxide + Dithiothreitol (R03511, EC 1.17.4.4). Catalysed by vitamin-K-epoxide reductase (warfarin-sensitive): VKORC1L1 (100518062), VKORC1 (100522924).
  Phylloquinone => Phylloquinol. Phylloquinone + NADH + H+ <=> Phylloquinol + NAD+ (R03816, EC 1.6.5.2). Catalysed by NAD(P)H dehydrogenase (quinone): NQO1 (100286873).
  Links 2-Polyprenyl-3-methyl-6-methoxy-1,4-benzoquinone and 2-Polyprenyl-3-methyl-5-hydroxy-6-methoxy-1,4-benzoquinone. 2-Polyprenyl-3-methyl-6-methoxy-1,4-benzoquinone + Reduced acceptor + Oxygen <=> 2-Polyprenyl-3-methyl-5-hydroxy-6-methoxy-1,4-benzoquinone + Acceptor + H2O (R08775, EC 1.14.13.-). Catalysed by 3-demethoxyubiquinol 3-hydroxylase: COQ7.
  Menaquinol => 2,3-Epoxymenaquinone. 2,3-Epoxymenaquinone + Gla protein + H2O <=> Menaquinol + Gla protein precursor + CO2 + Oxygen (R09991, EC 4.1.1.90). Catalysed by vitamin K-dependent gamma-carboxylase: GGCX.
  2,3-Epoxymenaquinone => Menaquinone. 2,3-Epoxymenaquinone + Dithiothreitol <=> Menaquinone + Oxidized dithiothreitol + H2O (R09992, EC 1.17.4.4). Catalysed by vitamin-K-epoxide reductase (warfarin-sensitive): VKORC1L1, VKORC1.
  Menaquinone => Menaquinol. Menaquinone + H+ + NADH <=> Menaquinol + NAD+ (R02964, EC 1.6.5.2). Catalysed by NAD(P)H dehydrogenase (quinone): NQO1.
  L-Tyrosine => 3-(4-Hydroxyphenyl)pyruvate. L-Tyrosine + 2-Oxoglutarate <=> 3-(4-Hydroxyphenyl)pyruvate + L-Glutamate (R00734, EC 2.6.1.5). Catalysed by tyrosine aminotransferase: TAT (100511756).
  3-(4-Hydroxyphenyl)pyruvate => Homogentisate. 3-(4-Hydroxyphenyl)pyruvate + Oxygen <=> Homogentisate + CO2 (R02521, EC 1.13.11.27). Catalysed by 4-hydroxyphenylpyruvate dioxygenase: HPD (397443).
  2-Hexaprenyl-3-methyl-5-hydroxy-6-methoxy-1,4-benzoquinone => Ubiquinone. 2-Hexaprenyl-3-methyl-5-hydroxy-6-methoxy-1,4-benzoquinone + S-Adenosyl-L-methionine <=> Ubiquinone-6 + S-Adenosyl-L-homocysteine (R02175, EC 2.1.1.64). Catalysed by polyprenyldihydroxybenzoate methyltransferase / 3-demethylubiquinol 3-O-methyltransferase: COQ3.
  S-Adenosyl-L-methionine + 3-Demethylubiquinone-9 <=> S-Adenosyl-L-homocysteine + Ubiquinone-9 (R07235, EC 2.1.1.64). Catalysed by polyprenyldihydroxybenzoate methyltransferase / 3-demethylubiquinol 3-O-methyltransferase: COQ3.
  2-Polyprenyl-6-methoxyphenol + Oxygen <=> 2-Polyprenyl-6-methoxy-1,4-benzoquinone + H2O (R08773, EC 1.14.13.-). Catalysed by 4-hydroxy-3-polyprenylbenzoate 5-hydroxylase / 2-methoxy-6-polyprenylphenol 4-hydroxylase: COQ6.
  2-Polyprenyl-6-methoxy-1,4-benzoquinone + S-Adenosyl-L-methionine <=> 2-Polyprenyl-3-methyl-6-methoxy-1,4-benzoquinone + S-Adenosyl-L-homocysteine (R08774). Catalysed by 2-methoxy-6-polyprenyl-1,4-benzoquinol methylase: COQ5.

Name of this pathway: Ubiquinone and other terpenoid-quinone biosynthesis - Sus scrofa (pig)
KEGG pathway ssc00130
Class: Metabolism > Metabolism of cofactors and vitamins

Ubiquinone (UQ), also called coenzyme Q, and plastoquinone (PQ) are electron carriers in oxidative phosphorylation and photosynthesis, respectively. The quinoid nucleus of ubiquinone is derived from the shikimate pathway; 4-hydroxybenzoate is directly formed from chorismate in bacteria, while it can be formed from either chorismate or tyrosine in yeast. The following biosynthesis of terpenoid moiety involves reactions of prenylation, decarboxylation, and three hydroxylations alternating with three methylations. The order of these reactions are somewhat different between bacteria and yeast. Phylloquinone (vitamin K1), menaquinone (vitamin K2), and tocopherol (vitamin E) are fat-soluble vitamins. Phylloquinone is a compound present in all photosynthetic plants serving as a cofactor for photosystem I-mediated electron transport. Menaquinone is an obligatory component of the electron-transfer pathway in bacteria.

[Modules complete in this genome]
  Ubiquinone biosynthesis, eukaryotes, 4-hydroxybenzoate + polyprenyl-PP => ubiquinone (M00128)
